Pathway: Drug metabolism - cytochrome P450 - Phycodurus eques (leafy seadragon)
KEGG pathway pee00982
Organism: Phycodurus eques (leafy seadragon) (Eukaryotes > Animals > Fishes > other Teleostei)
Derived from the reference map by orthology, which does not show that the pathway is active here.
Class: Metabolism > Xenobiotics biodegradation and metabolism

Reactions
Morphine (BAN) => Morphine-3-glucuronide. Morphine + UDP-glucuronate <=> Morphine-3-glucuronide + UDP (R08262, EC 2.4.1.17). Catalysed by glucuronosyltransferase: 133397562, 133397569, ugt5g1 (133397749), 133399424, 133400171, 133400658, 133402815, 133410792, 133411696, 133415602, 133416380.
Morphine (BAN) => Morphine-6-glucuronide. Morphine + UDP-glucuronate <=> Morphine-6-glucuronide + UDP (R08263, EC 2.4.1.17). Catalysed by glucuronosyltransferase: 133397562, 133397569, ugt5g1, 133399424, 133400171, 133400658, 133402815, 133410792, 133411696, 133415602, 133416380.
Codeine (USP) => Codeine-6-glucuronide. UDP-glucuronate + Codeine <=> UDP + Codeine-6-glucuronide (R08261, EC 2.4.1.17). Catalysed by glucuronosyltransferase: 133397562, 133397569, ugt5g1, 133399424, 133400171, 133400658, 133402815, 133410792, 133411696, 133415602, 133416380.
Tamoxifen (INN) => Tamoxifen N-oxide. Tamoxifen + Oxygen + NADPH + H+ <=> Tamoxifen N-oxide + NADP+ + H2O (R08266, EC 1.14.13.8). Catalysed by dimethylaniline monooxygenase (N-oxide forming) / hypotaurine monooxygenase: 133406136, 133406680.
Aldophosphamide => 4-Glutathionyl cyclophosphamide. Aldophosphamide + Glutathione <=> 4-Glutathionyl cyclophosphamide + H2O (R08280, EC 2.5.1.18). Catalysed by glutathione S-transferase: 133395450, 133395452, 133397399, 133397400, gstt1a (133400229), 133400441, 133409431, 133409432, gsta.1 (133409797), mgst3a (133411561), mgst3b (133412893); glutathione S-transferase kappa 1: 133402082.
Aldophosphamide => Alcophosphamide. Aldophosphamide + NADH + H+ <=> Alcophosphamide + NAD+ (R08281, EC 1.1.1.1). Catalysed by S-(hydroxymethyl)glutathione dehydrogenase / alcohol dehydrogenase: 133407505, 133412586.
Aldophosphamide => Carboxyphosphamide. Aldophosphamide + NAD+ + H2O <=> Carboxyphosphamide + NADH + H+ (R08282, EC 1.2.1.5). Catalysed by aldehyde dehydrogenase (NAD(P)+): aldh3b4 (133400534).
Aldophosphamide => Carboxyphosphamide. Aldophosphamide + NADP+ + H2O <=> Carboxyphosphamide + NADPH + H+ (R08283, EC 1.2.1.5). Catalysed by aldehyde dehydrogenase (NAD(P)+): aldh3b4.
2-Phenyl-1,3-propanediol monocarbamate => 3-Carbamoyl-2-phenylpropionaldehyde. 2-Phenyl-1,3-propanediol monocarbamate + NAD+ <=> 3-Carbamoyl-2-phenylpropionaldehyde + NADH + H+ (R08306, EC 1.1.1.1). Catalysed by S-(hydroxymethyl)glutathione dehydrogenase / alcohol dehydrogenase: 133407505, 133412586.
3-Carbamoyl-2-phenylpropionaldehyde => 3-Carbamoyl-2-phenylpropionic acid. 3-Carbamoyl-2-phenylpropionaldehyde + NAD+ + H2O <=> 3-Carbamoyl-2-phenylpropionic acid + NADH + H+ (R08307, EC 1.2.1.5). Catalysed by aldehyde dehydrogenase (NAD(P)+): aldh3b4.
4-Hydroxy-5-phenyltetrahydro-1,3-oxazin-2-one => 5-Phenyl-1,3-oxazinane-2,4-dione. 4-Hydroxy-5-phenyltetrahydro-1,3-oxazin-2-one + NAD+ <=> 5-Phenyl-1,3-oxazinane-2,4-dione + NADH + H+ (R08310, EC 1.1.1.1). Catalysed by S-(hydroxymethyl)glutathione dehydrogenase / alcohol dehydrogenase: 133407505, 133412586.
Didemethylcitalopram => Citalopram aldehyde. Didemethylcitalopram + H2O + Oxygen <=> Citalopram aldehyde + Ammonia + Hydrogen peroxide (R08348, EC 1.4.3.4). Catalysed by monoamine oxidase: maoa (133410858).
Citalopram aldehyde => Citalopram propionic acid. Citalopram aldehyde + H2O + Oxygen <=> Citalopram propionic acid + Hydrogen peroxide (R08349, EC 1.2.3.1). Catalysed by aldehyde oxidase: aox6 (133402660).
Demethylcitalopram => Citalopram aldehyde. Demethylcitalopram + Oxygen + H2O <=> Citalopram aldehyde + Methylamine + Hydrogen peroxide (R08347, EC 1.4.3.4). Catalysed by monoamine oxidase: maoa.
Citalopram (USP/INN) => Citalopram aldehyde. Citalopram + Oxygen + H2O <=> Citalopram aldehyde + Dimethylamine + Hydrogen peroxide (R08346, EC 1.4.3.4). Catalysed by monoamine oxidase: maoa.
